Lipopolysaccharide Biosynthesis / Recycling in Gracilimonas tropica DSM 19535
Subsystem of EMBL GEMs Gracilimonas tropica DSM 19535, a genome-scale metabolic model of Gracilimonas tropica DSM 19535. It holds 4 reactions.
The model file names no subsystems; reactions are grouped by the subsystem or pathway that their identifiers have in BiGG, VMH, KEGG or MetaCyc, so a group may be only a fragment of its pathway.

reaction | equation | compartment | EC | gene rule | PMID
OGLT: Galactosyltransferase LPS O antigen biosynthesis | Undecaprenyl phosphate + UDPgalactose => UMP + Undecaprenyl-diphosphate-galactose | cytosol | - | - | -
ORLT: Rhamnosyl transferase LPS O antigen biosynthesis | DTDP-L-rhamnose + Undecaprenyl-diphosphate-galactose => DTDP + H+ + Undecaprenyl-diphosphate-galactose-rhamnose | cytosol | - | - | -
OMLT: Mannosyl transferase LPS O antigen biosynthesis | GDP-D-mannose + Undecaprenyl-diphosphate-galactose-rhamnose => GDP + H+ + Undecaprenyl-diphosphate-galactose-rhamnose-mannose | cytosol | - | - | -
OALT: Abequosyl transferase LPS O antigen biosynthesis | Undecaprenyl-diphosphate-galactose-rhamnose-mannose + CDP-abequose => CDP + H+ + Undecaprenyl diphosphate galactose-rhamnose-mannose-abequose | cytosol | - | - | -